EMBL GEMs Pusillimonas noertemannii BS8: Arginine and proline metabolism
Organism: Pusillimonas noertemannii BS8
30 reactions and 28 genes.
The model file names no subsystems; reactions are grouped by the subsystem or pathway that their identifiers have in BiGG, VMH, KEGG or MetaCyc, so a group may be only a fragment of its pathway.

- N2-Acetyl-L-ornithine + H2O => Acetate + Ornithine in the cytosol. Acetylornithine deacetylase (EC 3.5.1.16), no gene assigned.
- Carbamoyl phosphate + Ornithine <=> L-Citrulline + H+ + Phosphate in the cytosol. Ornithine carbamoyltransferase (EC 2.1.3.3), encoded by WP_017523692.1.
- L-Aspartate + ATP + L-Citrulline => AMP + N(omega)-(L-Arginino)succinate + H+ + Diphosphate in the cytosol. Argininosuccinate synthase (EC 6.3.4.5), encoded by WP_017523693.1.
- N(omega)-(L-Arginino)succinate <=> L-Arginine + Fumarate in the cytosol. Argininosuccinate lyase (EC 4.3.2.1), encoded by WP_017523348.1 or WP_017523693.1.
- L-Arginine + H+ => Agmatine + CO2 in the cytosol. Arginine decarboxylase (EC 4.1.1.19), encoded by WP_017523909.1.
- Agmatine + H2O => Putrescine + Urea in the cytosol. Agmatinase (EC 3.5.3.11), no gene assigned.
- 2-Oxoglutarate + Putrescine => 4-Aminobutanal + L-Glutamate in the cytosol. Putrescine Transaminase (EC 2.6.1.82), no gene assigned.
- 4-Aminobutanal + H2O + Nicotinamide adenine dinucleotide => 4-Aminobutanoate + 2 H+ + Nicotinamide adenine dinucleotide - reduced in the cytosol. Aminobutyraldehyde dehydrogenase (EC 1.2.1.3), encoded by WP_017522817.1 or WP_017524814.1.
- 4-Aminobutanoate + 2-Oxoglutarate => L-Glutamate + Succinic semialdehyde in the cytosol. 4-aminobutyrate transaminase (EC 2.6.1.19), encoded by WP_017524315.1.
- Acetyl-CoA + L-Glutamate => N-Acetyl-L-glutamate + Coenzyme A + H+ in the cytosol. N-acetylglutamate synthase (EC 2.3.1.1), encoded by WP_017524300.1 or WP_017525701.1.
- N-Acetyl-L-glutamate + ATP => N-Acetyl-L-glutamyl 5-phosphate + ADP in the cytosol. Acetylglutamate kinase (EC 2.7.2.8), encoded by WP_017524899.1.
- N-Acetyl-L-glutamate 5-semialdehyde + Nicotinamide adenine dinucleotide phosphate + Phosphate <=> N-Acetyl-L-glutamyl 5-phosphate + H+ + Nicotinamide adenine dinucleotide phosphate - reduced in the cytosol. N-acetyl-g-glutamyl-phosphate reductase (EC 1.2.1.38), encoded by WP_017525745.1.
- N2-Acetyl-L-ornithine + 2-Oxoglutarate <=> N-Acetyl-L-glutamate 5-semialdehyde + L-Glutamate in the cytosol. Acetylornithine transaminase (EC 2.6.1.11), encoded by WP_017524315.1.
- ATP + L-Glutamate => ADP + L-Glutamate 5-phosphate in the cytosol. Glutamate 5-kinase (EC 2.7.2.11), encoded by WP_017525697.1.
- L-Glutamate 5-phosphate + H+ + Nicotinamide adenine dinucleotide phosphate - reduced => L-Glutamate 5-semialdehyde + Nicotinamide adenine dinucleotide phosphate + Phosphate in the cytosol. Glutamate-5-semialdehyde dehydrogenase (EC 1.2.1.41), encoded by WP_017525897.1.
- L-Glutamate 5-semialdehyde => 1-Pyrroline-5-carboxylate + H+ + H2O in the cytosol. L-glutamate 5-semialdehyde dehydratase (spontaneous), spontaneous (no gene).
- 1-Pyrroline-5-carboxylate + 2 H2O + Nicotinamide adenine dinucleotide => L-Glutamate + H+ + Nicotinamide adenine dinucleotide - reduced in the cytosol. 1-pyrroline-5-carboxylate dehydrogenase (EC 1.5.1.12), encoded by WP_017522988.1.
- L-Glutamate + 2-keto-4-methylthiobutyrate => 2-Oxoglutarate + L-Methionine in the cytosol. 2-keto-4-methylthiobutyrate transamination (EC 2.6.1.5, 2.6.1.57), encoded by WP_017523041.1 or WP_017525143.1 or WP_040548383.1.
- 2-Oxoglutarate + Ornithine => L-Glutamate + L-Glutamate 5-semialdehyde in the cytosol. Ornithine transaminase (EC 2.6.1.13), encoded by WP_017524315.1.
- 1-Pyrroline-5-carboxylate + 2 H+ + Nicotinamide adenine dinucleotide phosphate - reduced => Nicotinamide adenine dinucleotide phosphate + L-Proline in the cytosol. Pyrroline-5-carboxylate reductase (EC 1.5.1.2), encoded by WP_017523584.1.
- Flavin adenine dinucleotide oxidized + L-Proline => 1-Pyrroline-5-carboxylate + Flavin adenine dinucleotide reduced + H+ in the cytosol. Proline dehydrogenase (EC 1.5.99.8), encoded by WP_017522988.1.
- H2O + Nicotinamide adenine dinucleotide + Succinic semialdehyde => 2 H+ + Nicotinamide adenine dinucleotide - reduced + Succinate in the cytosol. Succinate-semialdehyde dehydrogenase (NAD) (EC 1.2.1.24), encoded by WP_017523901.1 or WP_017524103.1 or WP_051019330.1.
- H2O + Nicotinamide adenine dinucleotide phosphate + Succinic semialdehyde => 2 H+ + Nicotinamide adenine dinucleotide phosphate - reduced + Succinate in the cytosol. Succinate-semialdehyde dehydrogenase (NADP) (EC 1.2.1.79), encoded by WP_017523593.1 or WP_017523901.1 or WP_051019330.1.
- Ornithine => Ammonium + L-Proline in the cytosol. Ornithine cyclodeaminase (EC 4.3.1.12), encoded by WP_017522889.1.
- H2O + L-Prolinylglycine => Glycine + L-Proline in the cytosol. Aminopeptidase (pro-gly), encoded by WP_017525367.1 or WP_026068220.1.
- 2 ATP + L-Glutamine + H2O + Bicarbonate => 2 ADP + Carbamoyl phosphate + L-Glutamate + 2 H+ + Phosphate in the cytosol. Carbamoyl-phosphate synthase (glutamine-hydrolysing) (EC 6.3.5.5), encoded by WP_017523230.1 or WP_017524682.1 or WP_040549110.1 or (WP_017524682.1 and WP_040549110.1).
- 5-Methylthio-D-ribose + ATP => ADP + H+ + 5-Methylthio-5-deoxy-D-ribose 1-phosphate in the cytosol. 5-methylthioribose kinase (EC 2.7.1.100), no gene assigned.
- 5-Methylthio-5-deoxy-D-ribose 1-phosphate <=> 5-Methylthio-5-deoxy-D-ribulose 1-phosphate in the cytosol. 5-methylthioribose-1-phosphate isomerase (EC 5.3.1.23), no gene assigned.
- 5-Methylthio-5-deoxy-D-ribulose 1-phosphate => H2O + 2,3-diketo-5-methylthio-1-phosphopentane in the cytosol. 5-Methylthio-5-deoxy-D-ribulose 1-phosphate dehydratase (EC 4.2.1.109), no gene assigned.
- H2O + O2 + 2,3-diketo-5-methylthio-1-phosphopentane => Formate + 2 H+ + Phosphate + 2-keto-4-methylthiobutyrate in the cytosol. 2,3-diketo-5-methylthio-1-phosphopentane degradation reaction, no gene assigned.

Genes: WP_017524315.1, WP_017522817.1, WP_017524814.1, WP_017524899.1, WP_017524300.1, WP_017525701.1, WP_017525745.1, WP_017525367.1, WP_026068220.1, WP_017523909.1, WP_017523348.1, WP_017523693.1, WP_017523230.1, WP_017524682.1, WP_040549110.1, WP_017525897.1, WP_017525697.1, WP_017523692.1, WP_017522889.1, WP_017522988.1, WP_017523584.1, WP_017523901.1, WP_017524103.1, WP_051019330.1, WP_017523593.1, WP_017523041.1, WP_017525143.1, WP_040548383.1